Base excision repair - Cellulomonas gilvus
KEGG pathway cga03410
Organism: Cellulomonas gilvus (Prokaryotes > Bacteria > Actinomycetota > Cellulomonas)
Genes are placed on KEGG's reference pathway by orthology. The organism may not use every step.
Only part of this genome's gene assignments is listed here.
Class: Genetic Information Processing > Replication and repair

Genes
- Celgi_0285: exodeoxyribonuclease III Xth [K01142; EC 3.1.11.2]
- Celgi_0952: exodeoxyribonuclease III Xth [K01142; EC 3.1.11.2]
- Celgi_3074: Xylose isomerase domain-containing protein TIM barrel [K01151; EC 3.1.21.2]
- Celgi_0097: DNA-3-methyladenine glycosylase I [K01246; EC 3.2.2.20]
- Celgi_2411: DNA ligase, NAD-dependent [K01972; EC 6.5.1.2]
- Celgi_1619: DNA polymerase I [K02335; EC 2.7.7.7]
- Celgi_2185: DNA-directed DNA polymerase [K02335; EC 2.7.7.7]
- Celgi_0291: HhH-GPD family protein [K03575; EC 3.2.2.31]
- Celgi_0421: Uracil-DNA glycosylase superfamily [K03648; EC 3.2.2.27]
- Celgi_1945: DNA-3-methyladenine glycosylase [K03652; EC 3.2.2.21]
- Celgi_2051: Formamidopyrimidine-DNA glycosylase catalytic domain protein [K05522; EC 3.2.2.-, 4.2.99.18]
- Celgi_2881: DNA glycosylase/AP lyase, H2TH DNA-binding protein [K05522; EC 3.2.2.-, 4.2.99.18]
- Celgi_1168: formamidopyrimidine-DNA glycosylase [K10563; EC 3.2.2.23, 4.2.99.18]
- Celgi_2085: DNA-formamidopyrimidine glycosylase [K10563; EC 3.2.2.23, 4.2.99.18]
- Celgi_2836: endonuclease III [K10773; EC 3.2.2.-, 4.2.99.18]
- Celgi_1017: HhH-GPD family protein [K13529; EC 3.2.2.21]
- Celgi_0109: Uracil-DNA glycosylase superfamily [K21929; EC 3.2.2.27]
